Pathway: Starch and sucrose metabolism - Caldicellulosiruptor bescii
KEGG pathway ate00500
Organism: Caldicellulosiruptor bescii (Prokaryotes > Bacteria > other Bacillota > Caldicellulosiruptor)
Genes are placed on KEGG's reference pathway by orthology. The organism may not use every step.
Class: Metabolism > Carbohydrate metabolism

## Glycogen biosynthesis, glucose-1P => glycogen/starch (module M00854, complete in this genome)
Step 1: D-Glucose 1-phosphate => UDP-glucose. UTP + D-Glucose 1-phosphate <=> Diphosphate + UDP-glucose (R00289, EC 2.7.7.9). Catalysed by UTP--glucose-1-phosphate uridylyltransferase: Athe_1151.
Step 2: UDP-glucose => Amylose. Reaction R00292. No gene is listed for this step.
Step 3: From the substrate of step 1: D-Glucose 1-phosphate => ADP-glucose. ATP + D-Glucose 1-phosphate <=> Diphosphate + ADP-glucose (R00948, EC 2.7.7.27). Catalysed by glucose-1-phosphate adenylyltransferase: Athe_0556, Athe_0557.
Step 4: ADP-glucose => Amylose. ADP-glucose + Amylose <=> ADP + Amylose (R02421, EC 2.4.1.21). Catalysed by starch synthase: Athe_0555.
Step 5: Amylose <=> Starch (R02110, EC 2.4.1.18). Catalysed by 1,4-alpha-glucan branching enzyme: Athe_0558.

## Further reactions
- Starch => D-Glucose 1-phosphate. Starch + Orthophosphate <=> Amylose + D-Glucose 1-phosphate (R02111, EC 2.4.1.1). Catalysed by glycogen phosphorylase: Athe_0554, Athe_2576; pullulanase: Athe_0448, Athe_0609.
- D-Glucose => D-Glucose 6-phosphate. ATP + D-Glucose <=> ADP + D-Glucose 6-phosphate (R00299, EC 2.7.1.2). Catalysed by glucokinase: Athe_0552.
- alpha,alpha-Trehalose => D-Glucose + beta-D-Glucose 1-phosphate. alpha,alpha-Trehalose + Orthophosphate <=> D-Glucose + beta-D-Glucose 1-phosphate (R02727, EC 2.4.1.64). Catalysed by alpha,alpha-trehalose phosphorylase: Athe_0403.
- D-Glucose 6-phosphate <=> D-Fructose 6-phosphate (R00771, EC 5.3.1.9). Catalysed by glucose/mannose-6-phosphate isomerase: Athe_0619.
- Cellobiose => D-Glucose. Cellobiose + H2O <=> 2 D-Glucose (R00306, EC 3.2.1.21). Catalysed by beta-glucosidase: Athe_0458.
- Cellobiose => D-Glucose 1-phosphate + D-Glucose. Cellobiose + Orthophosphate <=> D-Glucose 1-phosphate + D-Glucose (R00952, EC 2.4.1.20). Catalysed by cellobiose phosphorylase: Athe_0460.
- Cellulose => Cellodextrin. Cellulose + H2O <=> Cellulose + Cellodextrin (R11307, EC 3.2.1.4). Catalysed by endoglucanase: Athe_0234, Athe_0594, Athe_1857, Athe_1860, Athe_1866, Athe_1867.
- Cellodextrin => Cellobiose + D-Glucose. Cellodextrin + (n-2) H2O <=> (n-2) D-Glucose + Cellobiose (R02887, EC 3.2.1.21). Catalysed by beta-glucosidase: Athe_0458.
- Cellodextrin <=> Cellobiose (R11308, EC 3.2.1.4). Catalysed by endoglucanase: Athe_0234, Athe_0594, Athe_1857, Athe_1860, Athe_1866, Athe_1867.
- Starch <=> Dextrin + Maltose (R02112, EC 3.2.1.1, 3.2.1.133). Catalysed by alpha-amylase: Athe_2593; cyclomaltodextrinase / maltogenic alpha-amylase / neopullulanase: Athe_2579.
- Dextrin => D-Glucose. Dextrin + H2O <=> D-Glucose + Dextrin (R01791, EC 3.2.1.10). Catalysed by oligo-1,6-glucosidase: Athe_0165.
- Cyclomaltodextrin => Maltodextrin. Cyclomaltodextrin + H2O <=> Maltodextrin (R03122, EC 3.2.1.54). Catalysed by cyclomaltodextrinase / maltogenic alpha-amylase / neopullulanase: Athe_2579.
- Maltodextrin => Maltose. Maltodextrin + H2O <=> Maltose (R11262, EC 3.2.1.1, 3.2.1.133). Catalysed by alpha-amylase: Athe_2593; cyclomaltodextrinase / maltogenic alpha-amylase / neopullulanase: Athe_2579.
- Sucrose => D-Glucose + D-Fructose. Sucrose + H2O <=> D-Fructose + D-Glucose (R00801, EC 3.2.1.10). Catalysed by oligo-1,6-glucosidase: Athe_0165.
- D-Fructose => D-Fructose 6-phosphate. ATP + D-Fructose <=> ADP + D-Fructose 6-phosphate (R00760, EC 2.7.1.4). Catalysed by fructokinase: Athe_2118.
- Isomaltose => D-Glucose. Isomaltose + H2O <=> alpha-D-Glucose + D-Glucose (R01718, EC 3.2.1.10). Catalysed by oligo-1,6-glucosidase: Athe_0165.
- beta-D-Glucoside => D-Glucose. beta-D-Glucoside + H2O <=> D-Glucose + ROH (R03527, EC 3.2.1.21). Catalysed by beta-glucosidase: Athe_0458.

## Modules complete in this genome
- Glycogen biosynthesis, glucose-1P => glycogen/starch (M00854)
